One subsystem of EMBL GEMs Desulfovirgula thermocuniculi DSM 16036, a genome-scale metabolic model of Desulfovirgula thermocuniculi DSM 16036: 12 reactions and 1 gene.
The model file names no subsystems; reactions are grouped by the subsystem or pathway that their identifiers have in BiGG, VMH, KEGG or MetaCyc, so a group may be only a fragment of its pathway.

- 3,4-Dihydroxybenzoate [extracellular space] <-> 3,4-Dihydroxybenzoate [periplasm]. 3,4DHBZt2, no gene assigned.
- 3-Methylbutanoic acid [extracellular space] <-> 3-Methylbutanoic acid [periplasm]. 3-methylbutanoic acid transport via diffusion (extracellular to periplasm), encoded by WP_035108202.1.
- 4-Hydroxybenzaldehyde [extracellular space] <-> 4-Hydroxybenzaldehyde [periplasm]. 4-hydroxybenzaldehyde transport via diffusion (extracellular to periplasm), encoded by WP_035108202.1.
- 4-Hydroxybenzoate [extracellular space] <-> 4-Hydroxybenzoate [periplasm]. 4-Hydroxybenzoate transport (extracellular), encoded by WP_035108202.1.
- Arsenate [extracellular space] <-> Arsenate [periplasm]. Arsenate transporter (extracellular to periplasm), encoded by WP_035108202.1.
- Benzaldehyde [periplasm] <-> Benzaldehyde [extracellular space]. Benzaldehyde transport via diffusion (Extra-organism to periplasm), encoded by WP_035108202.1.
- Fe-enterobactin [extracellular space] + H+ [periplasm] -> H+ [cytosol] + Fe-enterobactin [periplasm]. Fe-enterobactin transport via ton system (extracellular), no gene assigned.
- 4-Hydroxyphenylacetate [extracellular space] <-> 4-Hydroxyphenylacetate [periplasm]. 4-hydroxyphenylacetate transport via diffusion (extracellular to periplasm), no gene assigned.
- Nitrogen [extracellular space] <-> Nitrogen [periplasm]. Nitrogen exchange, diffusion (extra-organism to periplasm), encoded by WP_035108202.1.
- Oxalate [extracellular space] <-> Oxalate [periplasm]. Oxalate:Formate antiporter (extracellular to periplasm), encoded by WP_035108202.1.
- 1-Propanol [extracellular space] <-> 1-Propanol [periplasm]. Propanol transport via diffusion (extracellular to periplasm), encoded by WP_035108202.1.
- Toluene [extracellular space] <-> Toluene [periplasm]. Toluene  outer membrane porin transport, encoded by WP_035108202.1.

Subsystem: Transport, Outer Membrane